# Peptidoglycan biosynthesis - Candidatus Nanosynbacter sp. TM7-008
KEGG pathway nant00550
Organism: Candidatus Nanosynbacter sp. TM7-008 (Prokaryotes > Bacteria > Bacteria incertae sedis > Nanosynbacter)
Projected from a reference pathway through KEGG orthologs, so not all of it need apply to this organism.
Only part of this genome's gene assignments is listed here.
Class: Metabolism > Glycan biosynthesis and metabolism

[Reactions]
UDP-N-acetyl-alpha-D-glucosamine => UDP-N-acetyl-3-(1-carboxyvinyl)-D-glucosamine. Phosphoenolpyruvate + UDP-N-acetyl-alpha-D-glucosamine <=> UDP-N-acetyl-3-(1-carboxyvinyl)-D-glucosamine + Orthophosphate (R00660, EC 2.5.1.7). Catalysed by UDP-N-acetylglucosamine 1-carboxyvinyltransferase: LRM48_003145.
UDP-N-acetyl-3-(1-carboxyvinyl)-D-glucosamine => UDP-N-acetylmuramate. UDP-N-acetylmuramate + NAD+ <=> UDP-N-acetyl-3-(1-carboxyvinyl)-D-glucosamine + NADH + H+ (R03191, EC 1.3.1.98). Catalysed by UDP-N-acetylmuramate dehydrogenase: murB (LRM48_003180).
UDP-N-acetylmuramoyl-L-alanine => UDP-N-acetylmuramoyl-L-alanyl-D-glutamate. ATP + UDP-N-acetylmuramoyl-L-alanine + D-Glutamate <=> ADP + Orthophosphate + UDP-N-acetylmuramoyl-L-alanyl-D-glutamate (R02783, EC 6.3.2.9). Catalysed by UDP-N-acetylmuramoylalanine--D-glutamate ligase: murD (LRM48_001115).
UDPMurNAc(oyl-L-Ala-D-gamma-Glu-L-Lys-D-Ala-D-Ala) + di-trans,poly-cis-Undecaprenyl phosphate => MurAc(oyl-L-Ala-D-gamma-Glu-L-Lys-D-Ala-D-Ala)-diphospho-undecaprenol. UDPMurNAc(oyl-L-Ala-D-gamma-Glu-L-Lys-D-Ala-D-Ala) + di-trans,poly-cis-Undecaprenyl phosphate <=> UMP + MurAc(oyl-L-Ala-D-gamma-Glu-L-Lys-D-Ala-D-Ala)-diphospho-undecaprenol (R05629, EC 2.7.8.13). Catalysed by phospho-N-acetylmuramoyl-pentapeptide-transferase: mraY (LRM48_001275).
MurAc(oyl-L-Ala-D-gamma-Glu-L-Lys-D-Ala-D-Ala)-diphospho-undecaprenol => Undecaprenyl-diphospho-N-acetylmuramoyl-(N-acetylglucosamine)-L-alanyl-gamma-D-glutamyl-L-lysyl-D-alanyl-D-alanine. MurAc(oyl-L-Ala-D-gamma-Glu-L-Lys-D-Ala-D-Ala)-diphospho-undecaprenol + UDP-N-acetyl-alpha-D-glucosamine <=> Undecaprenyl-diphospho-N-acetylmuramoyl-(N-acetylglucosamine)-L-alanyl-gamma-D-glutamyl-L-lysyl-D-alanyl-D-alanine + UDP (R05662, EC 2.4.1.227). Catalysed by UDP-N-acetylglucosamine--N-acetylmuramyl-(pentapeptide) pyrophosphoryl-undecaprenol N-acetylglucosamine transferase: LRM48_001285.
Undecaprenyl-diphospho-N-acetylmuramoyl-(N-acetylglucosamine)-L-alanyl-gamma-D-glutamyl-L-lysyl-D-alanyl-D-alanine => Undecaprenyl-diphospho-N-acetylmuramoyl-(N-acetylglucosamine)-L-alanyl-D-isoglutaminyl-L-lysyl-D-alanyl-D-alanine. ATP + Undecaprenyl-diphospho-N-acetylmuramoyl-(N-acetylglucosamine)-L-alanyl-gamma-D-glutamyl-L-lysyl-D-alanyl-D-alanine + Ammonia <=> ADP + Orthophosphate + Undecaprenyl-diphospho-N-acetylmuramoyl-(N-acetylglucosamine)-L-alanyl-D-isoglutaminyl-L-lysyl-D-alanyl-D-alanine (R05030, EC 6.3.5.13). Catalysed by lipid II isoglutaminyl synthase (glutamine-hydrolysing): LRM48_003200.
UDP-N-acetylmuramoyl-L-alanyl-D-glutamyl-6-carboxy-L-lysyl-D-alanyl-D-alanine + di-trans,poly-cis-Undecaprenyl phosphate => Undecaprenyl-diphospho-N-acetylmuramoyl-L-alanyl-D-glutamyl-meso-2,6-diaminopimeloyl-D-alanyl-D-alanine. UDP-N-acetylmuramoyl-L-alanyl-D-glutamyl-6-carboxy-L-lysyl-D-alanyl-D-alanine + di-trans,poly-cis-Undecaprenyl phosphate <=> UMP + Undecaprenyl-diphospho-N-acetylmuramoyl-L-alanyl-D-glutamyl-meso-2,6-diaminopimeloyl-D-alanyl-D-alanine (R05630, EC 2.7.8.13). Catalysed by phospho-N-acetylmuramoyl-pentapeptide-transferase: mraY.
Undecaprenyl-diphospho-N-acetylmuramoyl-L-alanyl-D-glutamyl-meso-2,6-diaminopimeloyl-D-alanyl-D-alanine => Undecaprenyl-diphospho-N-acetylmuramoyl-(N-acetylglucosamine)-L-alanyl-D-glutamyl-meso-2,6-diaminopimeloyl-D-alanyl-D-alanine. Undecaprenyl-diphospho-N-acetylmuramoyl-L-alanyl-D-glutamyl-meso-2,6-diaminopimeloyl-D-alanyl-D-alanine + UDP-N-acetyl-alpha-D-glucosamine <=> Undecaprenyl-diphospho-N-acetylmuramoyl-(N-acetylglucosamine)-L-alanyl-D-glutamyl-meso-2,6-diaminopimeloyl-D-alanyl-D-alanine + UDP (R05032, EC 2.4.1.227). Catalysed by UDP-N-acetylglucosamine--N-acetylmuramyl-(pentapeptide) pyrophosphoryl-undecaprenol N-acetylglucosamine transferase: LRM48_001285.
UDP-N-acetyl-3-(1-carboxyvinyl)-D-glucosamine => UDP-N-acetylmuramate. UDP-N-acetylmuramate + NADP+ <=> UDP-N-acetyl-3-(1-carboxyvinyl)-D-glucosamine + NADPH + H+ (R03192, EC 1.3.1.98). Catalysed by UDP-N-acetylmuramate dehydrogenase: murB.
trans,trans-Farnesyl diphosphate => di-trans,poly-cis-Undecaprenyl diphosphate. trans,trans-Farnesyl diphosphate + 8 Isopentenyl diphosphate <=> di-trans,poly-cis-Undecaprenyl diphosphate + 8 Diphosphate (R06447, EC 2.5.1.31). Catalysed by undecaprenyl diphosphate synthase: uppS (LRM48_001020).
